A KEGG organism pathway
Organism: Citrus sinensis (Valencia orange) (Eukaryotes > Plants > Eudicots > Rue family)
Derived from the reference map by orthology, which does not show that the pathway is active here.

[Genes]
  102619017: aladin isoform X1 [K14320]
  102612259: zinc finger CCCH domain-containing protein 16 isoform X1 [K14321]
  102623856: mRNA export factor GLE1 isoform X1 [K18723]
  102609367: DEAD-box ATP-dependent RNA helicase 38 isoform X2 [K18655; EC 5.6.2.7]
  102621900: protein RAE1 isoform X1 [K14298]
  102607573: nuclear pore complex protein NUP96 [K14297]
  102620159: nuclear pore complex protein NUP98A isoform X1 [K14297]
  102629053: nuclear pore complex protein NUP214 [K14317]
  102608157: nuclear pore complex protein NUP88 [K14318]
  102613754: RAN GTPase-activating protein 1 [K14319]
  102615184: RAN GTPase-activating protein 2 [K14319]
  102623921: SUMO-conjugating enzyme SCE1 [K10577]
  102625998: SUMO-conjugating enzyme SCE1-like isoform X1 [K10577]
  102625237: nuclear pore complex protein NUP160 isoform X6 [K14303]
  102607442: nuclear pore complex protein NUP85 isoform X1 [K14304]
  102613333: protein transport protein SEC13 homolog B-like [K14004]
  102631283: protein transport protein SEC13 homolog B-like [K14004]
  102613792: nuclear pore complex protein NUP107 isoform X1 [K14301]
  102609623: nuclear pore complex protein NUP133 [K14300]
  102615718: protein SEH1 [K14299]
  102623054: nuclear pore complex protein NUP43 [K14305]
  102614572: nuclear pore complex protein NUP62 isoform X1 [K14306]
  102614875: nuclear pore complex protein NUP58 [K14307]
  102626122: nuclear pore complex protein NUP54 [K14308]
  102626983: nuclear pore complex protein NUP205 [K14310]
  102622006: uncharacterized protein LOC102622006 [K14311]
  102629346: nuclear pore complex protein NUP155 isoform X1 [K14312]
  102630722: nuclear pore complex protein NUP93A [K14309]
  102630379: nuclear pore complex protein NUP35 [K14313]
  102627885: uncharacterized protein LOC102627885 [K14315]
  102617045: nuclear pore complex protein GP210 isoform X3 [K14314]
  102627174: uncharacterized protein LOC102627174 [K20724]
  102621175: nuclear-pore anchor isoform X1 [K09291]
  102609104: uncharacterized protein LOC102609104 isoform X1 [K14295]
  102577954: importin alpha [K15042]
  102609277: importin subunit alpha-1A-like [K15042]
  102609701: importin subunit alpha-4-like [K15042]
  102613635: importin subunit alpha-1b [K15042]
  102615046: importin subunit alpha-9 isoform X2 [K15042]
  102624413: importin subunit alpha [K15042]
  102629719: importin subunit alpha-2-like [K15042]
  127902709: importin subunit alpha-1A-like [K15042]
  102611445: importin subunit beta-1 [K14293]
  102621963: importin subunit beta-1 [K14293]
  102623348: importin subunit beta-1-like [K14293]
  102618840: transportin-1 isoform X2 [K18752]
  102617534: transportin MOS14 isoform X1 [K15436]
  102620449: transportin MOS14 isoform X2 [K15436]
  102617793: uncharacterized protein LOC102617793 isoform X1 [K20221]
  102619446: uncharacterized protein LOC102619446 [K20222]
  102625070: uncharacterized protein LOC102625070 isoform X1 [K20222]
  102631369: importin beta-like SAD2 isoform X1 [K20223]
  102610802: uncharacterized protein LOC102610802 isoform X1 [K20224]
  102616899: uncharacterized protein LOC102616899 isoform X2 [K25201]
  102612269: uncharacterized protein LOC102612269 [K13151]
  102609571: protein EXPORTIN 1A isoform X1 [K14290]
  102626753: exportin-2 [K18423]
  127901131: exportin-2-like [K18423]
  102624441: exportin-T [K14288]
  102608553: uncharacterized protein LOC102608553 isoform X2 [K25203]
  102625247: protein HASTY 1 isoform X2 [K14289]
  102620131: uncharacterized protein LOC102620131 isoform X1 [K18460]
  102608440: GTP-binding nuclear protein Ran-3 [K07936]
  102612964: GTP-binding nuclear protein Ran1B [K07936]
  102578002: elongation factor 1-alpha [K03231]
  102613486: elongation factor 1-alpha [K03231]
  102617424: elongation factor 1-alpha [K03231]
  102617716: elongation factor 1-alpha-like [K03231]
  102612464: uncharacterized protein LOC102612464 [K14291]
  102628799: nuclear cap-binding protein subunit 1 [K12882]
  102621252: nuclear cap-binding protein subunit 2 [K12883]
  102628152: uncharacterized protein LOC102628152 [K07562]
  102615670: RNA-binding protein Y14 [K12876]
  102624239: protein mago nashi homolog [K12877]
  102621986: eukaryotic initiation factor 4A-3 [K13025; EC 5.6.2.7]
  102612499: uncharacterized protein LOC102612499 [K12875]
  102613422: histone deacetylase complex subunit SAP18 [K14324]
  102613079: serine/arginine-rich splicing factor SR45-like isoform X1 [K14325]
  102625418: uncharacterized protein LOC102625418 isoform X1 [K13114]
  102611313: THO complex subunit 4A-like isoform X1 [K12881]
  102622377: THO complex subunit 4D isoform X1 [K12881]
  102629336: THO complex subunit 4A [K12881]
  102630056: THO complex subunit 4B-like [K12881]
  102615436: regulator of nonsense transcripts 1 homolog [K14326; EC 5.6.2.5, 5.6.2.3]
  102617412: regulator of nonsense transcripts UPF2 isoform X1 [K14327]
  102616588: regulator of nonsense transcripts UPF3 [K14328]
  102625038: regulator of nonsense transcripts UPF3-like [K14328]
  102618350: DEAD-box ATP-dependent RNA helicase 15 [K12812; EC 5.6.2.7]
  102608178: uncharacterized protein LOC102608178 isoform X2 [K13171]
  102628798: partner of Y14 and mago isoform X1 [K14294]
  102612813: THO complex subunit 1 isoform X1 [K12878]
  102612717: THO complex subunit 2 isoform X1 [K12879]
  102609464: THO complex subunit 5A-like [K13174]
  102619392: THO complex subunit 6 isoform X2 [K13175]
  102624504: THO complex subunit 7B [K13176]
  102626591: THO complex subunit 3 [K12880]

Name of this pathway: Nucleocytoplasmic transport - Citrus sinensis (Valencia orange)
KEGG pathway cit03013
Class: Genetic Information Processing > Translation
